Organism: Klebsiella aerogenes KCTC 2190. Proteins placed by automatic annotation (unreviewed entries).

Sub-pathway: D-xylulose 5-phosphate from L-ascorbate
Step 4 of 4: L-ribulose-5-phosphate 4-epimerase (EC 5.1.3.4). Genes: sgaE (EAE_09425, A0A0H3FQQ9)
  L-ribulose 5-phosphate = D-xylulose 5-phosphate [RHEA:22368]

Pathway: L-ascorbate degradation (cofactor degradation) in Klebsiella aerogenes KCTC 2190.
